Pathway: Protein export - Rufibacter tibetensis
KEGG pathway rti03060
Organism: Rufibacter tibetensis (Prokaryotes > Bacteria > Bacteroidota > Rufibacter)
Genes are placed on KEGG's reference pathway by orthology. The organism may not use every step.
Class: Genetic Information Processing > Folding, sorting and degradation

## Genes
* DC20_11710: preprotein translocase subunit SecY [K03076]
* DC20_11545: preprotein translocase [K03073]
* DC20_17710: preprotein translocase subunit SecG [K03075]
* DC20_12765: preprotein translocase subunit SecD [K12257]
* DC20_07625: preprotein translocase subunit YajC [K03210]
* DC20_17000: hypothetical protein [K03217]
* secA (DC20_11820): preprotein translocase subunit SecA [K03070; EC 7.4.2.8]
* DC20_16655: signal recognition particle [K03106; EC 3.6.5.4]
* DC20_06185: signal recognition particle-docking protein FtsY [K03110]
* DC20_08720: preprotein translocase subunit TatC [K03118]
* DC20_16970: signal peptidase I [K03100; EC 3.4.21.89]
* DC20_08450: signal peptidase [K03101; EC 3.4.23.36]
